Organism: Cytobacillus depressus. Proteins placed by automatic annotation (unreviewed entries).

Sub-pathway: D-alanine from L-alanine
Step 1 of 1: alanine racemase (EC 5.1.1.1). Genes: F7731_24970 (A0A6L3UWS0)
  L-alanine = D-alanine [RHEA:20249]

Pathway: D-alanine biosynthesis (amino-acid biosynthesis) in Cytobacillus depressus.
